Isoleucine, leucine, valine biosynthesis in Desemzia incerta EGm139

Genome GCF_030126965.1 (Bacilli); 3 of 11 orthologous groups present.

- IlvB, Acetolactate synthase large subunit (COG0028; EC 2.2.1.6): QNK01_RS08220 (WP_284028999.1, 593 aa)
  2 pyruvate + H(+) = (2S)-2-acetolactate + CO2
- IlvE, Branched-chain amino acid aminotransferase (COG0115; EC 2.6.1.42): QNK01_RS01685 (WP_092479020.1, 273 aa), QNK01_RS03085 (WP_284029837.1, 340 aa), QNK01_RS07520 (WP_284028910.1, 291 aa)
  L-leucine + 2-oxoglutarate = 4-methyl-2-oxopentanoate + L-glutamate
- AspB, Alanine aminotransferase (COG0436; EC 2.6.1.2): QNK01_RS03940 (WP_284029939.1, 384 aa), QNK01_RS04825 (WP_284030072.1, 403 aa)
  L-alanine + 2-oxoglutarate = pyruvate + L-glutamate
Not found in this genome: IlvA (COG1171), IlvH (COG0440), IlvC (COG0059), IlvD (COG0129), LeuA (COG0119), LeuC (COG0065), LeuD (COG0066), TyrB (COG1448)
